Organism: Rattus norvegicus (translated from human by orthology)

Regulation collected from pathway and interaction resources:
A0A0G2JSI8 regulates transcription of [this gene product] [HTRIdb; PMID 20610535]

Target: Crispld2
Identifier: A0A0G2JUW3